Tricarboxylic acid cycle in Helicobacter bilis ATCC 43879

Class: Carbohydrate metabolism. Proteins placed by automatic annotation (unreviewed entries).

Sub-pathway: oxaloacetate from (S)-malate (quinone route)
Step 1 of 1: malate dehydrogenase (quinone) (EC 1.1.5.4). Genes: HRAG_00162 (C3XDL6)
  (S)-malate + a quinone = a quinol + oxaloacetate [RHEA:46012]

Sub-pathway: isocitrate from oxaloacetate
Step 1 of 2: citrate synthase (unknown stereospecificity) (EC 2.3.3.16); citrate (Si)-synthase (EC 2.3.3.1). Genes: HRAG_00339 (C3XE43)
  oxaloacetate + acetyl-CoA + H2O = citrate + CoA + H(+) [RHEA:16845]
Step 1 of 2: citrate synthase (unknown stereospecificity) (EC 2.3.3.16); citrate (Si)-synthase (EC 2.3.3.1); 2-methylcitrate synthase (EC 2.3.3.5). Genes: HRAG_01265 (C3XGR9)
  oxaloacetate + acetyl-CoA + H2O = citrate + CoA + H(+) [RHEA:16845]
  propanoyl-CoA + oxaloacetate + H2O = (2S,3S)-2-methylcitrate + CoA + H(+) [RHEA:23780]
Step 2 of 2: aconitate hydratase (EC 4.2.1.3); 2-methylisocitrate dehydratase (EC 4.2.1.99). Genes: HRAG_00783 (C3XFD7)
  citrate = D-threo-isocitrate [RHEA:10336]
  (2S,3R)-3-hydroxybutane-1,2,3-tricarboxylate = 2-methyl-cis-aconitate + H2O [RHEA:17941]

Sub-pathway: succinate from succinyl-CoA (ligase route)
Step 1 of 1: succinate--CoA ligase (ADP-forming) (EC 6.2.1.5); succinate--CoA ligase (GDP-forming) (EC 6.2.1.4). Genes: sucD (HRAG_01105, C3XGA9), sucC (HRAG_01106, C3XGB0)
  succinate + ATP + CoA = succinyl-CoA + ADP + phosphate [RHEA:17661]
  GTP + succinate + CoA = succinyl-CoA + GDP + phosphate [RHEA:22120]
